Organism: Gymnodinialimonas ceratoperidinii. Proteins placed by automatic annotation (unreviewed entries).

Sub-pathway: UDP from UMP (UMPK route)
Step 1 of 1: UMP kinase (EC 2.7.4.22). Genes: pyrH (KYE46_11030, A0A8F6TUP3)
  UMP + ATP = UDP + ADP [RHEA:24400]

Sub-pathway: CTP from UDP
Step 2 of 2: CTP synthase (glutamine hydrolyzing) (EC 6.3.4.2). Genes: pyrG (KYE46_06730, A0A8F6YBF3)
  UTP + L-glutamine + ATP + H2O = CTP + L-glutamate + ADP + phosphate + 2 H(+) [RHEA:26426]
  L-glutamine + H2O = L-glutamate + NH4(+) [RHEA:15889]
  UTP + NH4(+) + ATP = CTP + ADP + phosphate + 2 H(+) [RHEA:16597]

Pathway: CTP biosynthesis via de novo pathway (pyrimidine metabolism) in Gymnodinialimonas ceratoperidinii.
